Organism: Halalkalibacter wakoensis JCM 9140. Proteins placed by automatic annotation (unreviewed entries).

Sub-pathway: UDP from UMP (UMPK route)
Step 1 of 1: UMP kinase (EC 2.7.4.22). Genes: pyrH (JCM9140_196, W4PXS6)
  UMP + ATP = UDP + ADP [RHEA:24400]

Sub-pathway: CTP from UDP
Step 2 of 2: CTP synthase (glutamine hydrolyzing) (EC 6.3.4.2). Genes: pyrG (JCM9140_4050, W4Q905)
  UTP + L-glutamine + ATP + H2O = CTP + L-glutamate + ADP + phosphate + 2 H(+) [RHEA:26426]
  UTP + NH4(+) + ATP = CTP + ADP + phosphate + 2 H(+) [RHEA:16597]
  L-glutamine + H2O = L-glutamate + NH4(+) [RHEA:15889]

Pathway: CTP biosynthesis via de novo pathway (pyrimidine metabolism) in Halalkalibacter wakoensis JCM 9140.
